Organism: Acinetobacter stercoris. Proteins placed by automatic annotation (unreviewed entries).

Sub-pathway: 2-oxobutanoate from L-threonine
Step 1 of 1: threonine ammonia-lyase (EC 4.3.1.19). Genes: ilvA (KPC_0209, A0A2U3MUD2)
  L-threonine = 2-oxobutanoate + NH4(+) [RHEA:22108]

Sub-pathway: L-isoleucine from 2-oxobutanoate
Step 1 of 4: acetolactate synthase (EC 2.2.1.6). Genes: ilvH (KPC_2924, A0A2U3N223), ilvI (KPC_2923, A0A2U3N2A5)
  2 pyruvate + H(+) = (2S)-2-acetolactate + CO2 [RHEA:25249]
Step 2 of 4: ketol-acid reductoisomerase (NADP(+)) (EC 1.1.1.86); ketol-acid reductoisomerase [NAD(P)(+)] (EC 1.1.1.383). Genes: ilvC (KPC_2925, A0A2U3N235)
  (2R)-2,3-dihydroxy-3-methylbutanoate + NADP(+) = (2S)-2-acetolactate + NADPH + H(+) [RHEA:22068]
  (2R,3R)-2,3-dihydroxy-3-methylpentanoate + NADP(+) = (S)-2-ethyl-2-hydroxy-3-oxobutanoate + NADPH + H(+) [RHEA:13493]
Step 3 of 4: dihydroxy-acid dehydratase (EC 4.2.1.9). Genes: ilvD (KPC_1212, A0A2U3MXD7)
  (2R)-2,3-dihydroxy-3-methylbutanoate = 3-methyl-2-oxobutanoate + H2O [RHEA:24809]
  (2R,3R)-2,3-dihydroxy-3-methylpentanoate = (S)-3-methyl-2-oxopentanoate + H2O [RHEA:27694]
Step 4 of 4: branched-chain-amino-acid transaminase (EC 2.6.1.42). Genes: ilvE (KPC_2887, A0A2U3N2D5)
  L-leucine + 2-oxoglutarate = 4-methyl-2-oxopentanoate + L-glutamate [RHEA:18321]
  L-valine + 2-oxoglutarate = 3-methyl-2-oxobutanoate + L-glutamate [RHEA:24813]
  L-isoleucine + 2-oxoglutarate = (S)-3-methyl-2-oxopentanoate + L-glutamate [RHEA:24801]

Pathway: L-isoleucine biosynthesis (amino-acid biosynthesis) in Acinetobacter stercoris.
